Photosystem I in Salinimicrobium tongyeongense HN-2-9-2

Genome GCF_026109735.1 (Bacteroidota); 1 of 17 orthologous groups present.

- Ycf3, Photosystem I assembly protein Ycf3, contains TPR repeats (COG5713): JRG66_RS09500 (WP_265162533.1, 456 aa)
Not found in this genome: PsaA (COG5701), PsaB (COG5702), PsaC (COG5703), PsaD (COG5704), PsaE (COG5705), PsaF (COG5706), PsaI (COG5707), PsaJ (COG5708), PsaK (COG5709), PsaL (COG5710), PsaM (COG5711), Ycf4 (COG5712), Ycf37 (COG5714), Ycf33 (COG5715), LHCA5 (COG5743), PsaX (COG5745)
